Galactose metabolism - Anaerolinea thermophila
KEGG pathway atm00052
Organism: Anaerolinea thermophila (Prokaryotes > Bacteria > Chloroflexota > Anaerolinea)
Derived from the reference map by orthology, which does not show that the pathway is active here.
Class: Metabolism > Carbohydrate metabolism

UDP-Gal biosynthesis, Gal => UDP-Gal (module M00554, complete in this genome):
1. alpha-D-Galactose => alpha-D-Galactose 1-phosphate. ATP + alpha-D-Galactose <=> ADP + alpha-D-Galactose 1-phosphate (R01092, EC 2.7.1.6). Catalysed by galactokinase: galK (ANT_14910).
2. alpha-D-Galactose 1-phosphate <=> UDP-alpha-D-galactose. UDP-glucose + alpha-D-Galactose 1-phosphate <=> D-Glucose 1-phosphate + UDP-alpha-D-galactose (R00955, EC 2.7.7.12). Catalysed by UDPglucose--hexose-1-phosphate uridylyltransferase: galT (ANT_13380).

Further reactions:
* UDP-alpha-D-galactose <=> UDP-glucose. UDP-glucose <=> UDP-alpha-D-galactose (R00291, EC 5.1.3.2). Catalysed by UDP-glucose 4-epimerase: ANT_15830, ANT_08530, galE (ANT_29570).
* D-Tagatose 6-phosphate <=> D-Tagatose 1,6-bisphosphate. D-Tagatose 6-phosphate + ATP <=> D-Tagatose 1,6-bisphosphate + ADP (R03236, EC 2.7.1.11). Catalysed by 6-phosphofructokinase 1: pfkA (ANT_01840); ATP-dependent phosphofructokinase / diphosphate-dependent phosphofructokinase: ANT_11590.
* D-Tagatose 1,6-bisphosphate <=> Glycerone phosphate + D-Glyceraldehyde 3-phosphate (R01069, EC 4.1.2.40). Catalysed by tagatose 1,6-diphosphate aldolase: lacD (ANT_03990); D-tagatose-1,6-bisphosphate aldolase subunit GatZ/KbaZ: ANT_03970.
* D-Tagatose 6-phosphate <=> D-Tagatose 1,6-bisphosphate. CTP + D-Tagatose 6-phosphate <=> CDP + D-Tagatose 1,6-bisphosphate (R03237, EC 2.7.1.11). Catalysed by 6-phosphofructokinase 1: pfkA.
* D-Tagatose 6-phosphate <=> D-Tagatose 1,6-bisphosphate. UTP + D-Tagatose 6-phosphate <=> UDP + D-Tagatose 1,6-bisphosphate (R03238, EC 2.7.1.11). Catalysed by 6-phosphofructokinase 1: pfkA.
* D-Tagatose 6-phosphate <=> D-Tagatose 1,6-bisphosphate. ITP + D-Tagatose 6-phosphate <=> IDP + D-Tagatose 1,6-bisphosphate (R03239, EC 2.7.1.11). Catalysed by 6-phosphofructokinase 1: pfkA.
* Lactose => alpha-D-Glucose + D-Galactose. Lactose + H2O <=> alpha-D-Glucose + D-Galactose (R01678, EC 3.2.1.23). Catalysed by beta-galactosidase: lacZ (ANT_00780).
* alpha-D-Glucose <=> alpha-D-Glucose 6-phosphate. ATP + alpha-D-Glucose <=> ADP + alpha-D-Glucose 6-phosphate (R01786, EC 2.7.1.2). Catalysed by glucokinase: glk (ANT_13270).
* Galactan => D-Galactose. Galactan + H2O <=> D-Galactose + Galactan (R01105, EC 3.2.1.23). Catalysed by beta-galactosidase: lacZ; beta-galactosidase: ANT_29780, ANT_17020, ANT_26290, ANT_08020.
* alpha-D-Galactosyl-(1->3)-1D-myo-inositol <=> D-Galactose + myo-Inositol. alpha-D-Galactosyl-(1->3)-1D-myo-inositol + H2O <=> myo-Inositol + D-Galactose (R01194, EC 3.2.1.22). Catalysed by alpha-galactosidase: ANT_08810, melA (ANT_08820), ANT_04010; alpha-galactosidase: ANT_25810.
* Raffinose => Sucrose. Raffinose + H2O <=> D-Galactose + Sucrose (R01103, EC 3.2.1.22). Catalysed by alpha-galactosidase: ANT_08810, melA, ANT_04010; alpha-galactosidase: ANT_25810.
* Sucrose => D-Glucose + D-Fructose. Sucrose + H2O <=> D-Fructose + D-Glucose (R00801, EC 3.2.1.20). Catalysed by alpha-glucosidase: ANT_16220, ANT_28210.
* Melibiose => D-Galactose + D-Glucose. Melibiose + H2O <=> D-Galactose + D-Glucose (R01101, EC 3.2.1.22). Catalysed by alpha-galactosidase: ANT_08810, melA, ANT_04010; alpha-galactosidase: ANT_25810.
* Stachyose => D-Galactose + Raffinose. Stachyose + H2O <=> Raffinose + D-Galactose (R03634, EC 3.2.1.22). Catalysed by alpha-galactosidase: ANT_08810, melA, ANT_04010; alpha-galactosidase: ANT_25810.
* D-Gal alpha 1->6D-Gal alpha 1->6D-Glucose => Melibiose + D-Galactose. D-Gal alpha 1->6D-Gal alpha 1->6D-Glucose + H2O <=> D-Galactose + Melibiose (R05549, EC 3.2.1.22). Catalysed by alpha-galactosidase: ANT_08810, melA, ANT_04010; alpha-galactosidase: ANT_25810.
* 3-beta-D-Galactosyl-sn-glycerol <=> Glycerol + D-Galactose. 3-beta-D-Galactosyl-sn-glycerol + H2O <=> D-Galactose + Glycerol (R01104, EC 3.2.1.22). Catalysed by alpha-galactosidase: ANT_08810, melA, ANT_04010; alpha-galactosidase: ANT_25810.
* Epimelibiose <=> D-Mannose + D-Galactose. Epimelibiose + H2O <=> D-Mannose + D-Galactose (R01329, EC 3.2.1.22). Catalysed by alpha-galactosidase: ANT_08810, melA, ANT_04010; alpha-galactosidase: ANT_25810.
* Melibiitol <=> D-Sorbitol + D-Galactose. Melibiitol + H2O <=> D-Sorbitol + D-Galactose (R02926, EC 3.2.1.22). Catalysed by alpha-galactosidase: ANT_08810, melA, ANT_04010; alpha-galactosidase: ANT_25810.

Modules complete in this genome:
* UDP-Gal biosynthesis, Gal => UDP-Gal (M00554)
